Purine metabolism - Caldisericum exile
KEGG pathway cex00230
Organism: Caldisericum exile (Prokaryotes > Bacteria > Caldisericota > Caldisericum)
Genes are placed on KEGG's reference pathway by orthology. The organism may not use every step.
Class: Metabolism > Nucleotide metabolism

Guanine ribonucleotide degradation, GMP => Urate (module M00959, partly present):
1. GMP => Guanosine. GMP + H2O <=> Guanosine + Orthophosphate (R01227, EC 3.1.3.5). Catalysed by 5'/3'-nucleotidase: surE (CSE_06320), surE (CSE_10590).
2. Guanosine <=> Guanine. Guanosine + Orthophosphate <=> Guanine + alpha-D-Ribose 1-phosphate (R02147, EC 2.4.2.1). Catalysed by purine-nucleoside phosphorylase: punA (CSE_09880).
3. Guanine => Xanthine. Reaction R01676. No gene is listed for this step.
4. Xanthine => Urate. Xanthine + NAD+ + H2O <=> Urate + NADH + H+ (R02103, EC 1.17.1.4). Catalysed by xanthine dehydrogenase FAD-binding subunit: CSE_07180.

Adenine ribonucleotide biosynthesis, IMP => ADP,ATP (module M00049, partly present):
1. IMP => N6-(1,2-Dicarboxyethyl)-AMP. Reaction R01135. No gene is listed for this step.
2. N6-(1,2-Dicarboxyethyl)-AMP => AMP. Reaction R01083. No gene is listed for this step.
3. AMP <=> ADP. ATP + AMP <=> 2 ADP (R00127, EC 2.7.4.3). Catalysed by adenylate kinase: adk (CSE_11210).
4. ADP <=> ATP. ATP + NDP <=> ADP + Nucleoside triphosphate (R00331, EC 2.7.4.6). Catalysed by nucleoside-diphosphate kinase: ndk (CSE_09350).

Guanine ribonucleotide biosynthesis, IMP => GDP,GTP (module M00050, partly present):
1. IMP => Xanthosine 5'-phosphate. Reaction R01130. No gene is listed for this step.
2. Xanthosine 5'-phosphate => GMP. Reaction R01230 or R01231. No gene is listed for this step.
3. GMP <=> GDP. ATP + GMP <=> ADP + GDP (R00332, EC 2.7.4.8). Catalysed by guanylate kinase: gmk (CSE_09130).
4. GDP <=> GTP. ATP + GDP <=> ADP + GTP (R00330, EC 2.7.4.6). Catalysed by nucleoside-diphosphate kinase: ndk.

Further reactions:
  IMP => Inosine. IMP + H2O <=> Inosine + Orthophosphate (R01126, EC 3.1.3.5). Catalysed by 5'/3'-nucleotidase: surE.
  AMP => Adenosine. AMP + H2O <=> Adenosine + Orthophosphate (R00183, EC 3.1.3.5). Catalysed by 5'/3'-nucleotidase: surE.
  Inosine <=> Hypoxanthine. Inosine + Orthophosphate <=> Hypoxanthine + alpha-D-Ribose 1-phosphate (R01863, EC 2.4.2.1). Catalysed by purine-nucleoside phosphorylase: punA.
  Hypoxanthine => Xanthine. Hypoxanthine + NAD+ + H2O <=> Xanthine + NADH + H+ (R01768, EC 1.17.1.4). Catalysed by xanthine dehydrogenase FAD-binding subunit: CSE_07180.
  (S)-Allantoin <=> Allantoate. (S)-Allantoin + H2O <=> Allantoate (R02425, EC 3.5.2.5). Catalysed by allantoinase: CSE_09020.
  D-Ribose 5-phosphate => 5-Phospho-alpha-D-ribose 1-diphosphate. ATP + D-Ribose 5-phosphate <=> AMP + 5-Phospho-alpha-D-ribose 1-diphosphate (R01049, EC 2.7.6.1). Catalysed by ribose-phosphate pyrophosphokinase: prs (CSE_04820).
  1-(5'-Phosphoribosyl)-5-amino-4-imidazolecarboxamide <=> 5-Amino-4-imidazolecarboxyamide. 1-(5'-Phosphoribosyl)-5-amino-4-imidazolecarboxamide + Diphosphate <=> 5-Amino-4-imidazolecarboxyamide + 5-Phospho-alpha-D-ribose 1-diphosphate (R04378, EC 2.4.2.7). Catalysed by adenine phosphoribosyltransferase: apt (CSE_03240).
  Adenine => Hypoxanthine. Adenine + H2O <=> Hypoxanthine + Ammonia (R01244, EC 3.5.4.2). Catalysed by adenine deaminase: ade (CSE_09030).
  Hypoxanthine => IMP. IMP + Diphosphate <=> Hypoxanthine + 5-Phospho-alpha-D-ribose 1-diphosphate (R01132, EC 2.4.2.8). Catalysed by hypoxanthine phosphoribosyltransferase: hpt (CSE_08640).
  Adenine <=> Deoxyadenosine. Deoxyadenosine + Orthophosphate <=> Adenine + 2-Deoxy-D-ribose 1-phosphate (R02557, EC 2.4.2.1). Catalysed by purine-nucleoside phosphorylase: punA.
  Deoxyadenosine => dAMP. ATP + Deoxyadenosine <=> ADP + dAMP (R02089, EC 2.7.1.76). Catalysed by deoxyadenosine/deoxycytidine kinase: CSE_07640, CSE_15000.
  dAMP <=> dADP. ATP + dAMP <=> ADP + dADP (R01547, EC 2.7.4.3). Catalysed by adenylate kinase: adk.
  dADP <=> dATP. ATP + dADP <=> ADP + dATP (R01137, EC 2.7.4.6). Catalysed by nucleoside-diphosphate kinase: ndk.
  dAMP <=> Deoxyadenosine. dAMP + H2O <=> Deoxyadenosine + Orthophosphate (R02088, EC 3.1.3.5). Catalysed by 5'/3'-nucleotidase: surE.
  Deoxyinosine <=> Hypoxanthine. Deoxyinosine + Orthophosphate <=> Hypoxanthine + 2-Deoxy-D-ribose 1-phosphate (R02748, EC 2.4.2.1). Catalysed by purine-nucleoside phosphorylase: punA.
  AMP <=> Adenine. AMP + Diphosphate <=> Adenine + 5-Phospho-alpha-D-ribose 1-diphosphate (R00190, EC 2.4.2.7). Catalysed by adenine phosphoribosyltransferase: apt.
  Adenosine <=> Adenine. Adenosine + Orthophosphate <=> Adenine + alpha-D-Ribose 1-phosphate (R01561, EC 2.4.2.1). Catalysed by purine-nucleoside phosphorylase: punA.
  Xanthine => Xanthosine 5'-phosphate. Xanthosine 5'-phosphate + Diphosphate <=> Xanthine + 5-Phospho-alpha-D-ribose 1-diphosphate (R02142, EC 2.4.2.8). Catalysed by hypoxanthine phosphoribosyltransferase: hpt.
  Xanthosine 5'-phosphate => Xanthosine. Xanthosine 5'-phosphate + H2O <=> Xanthosine + Orthophosphate (R02719, EC 3.1.3.5). Catalysed by 5'/3'-nucleotidase: surE.
  Xanthosine <=> Xanthine. Xanthosine + Orthophosphate <=> Xanthine + alpha-D-Ribose 1-phosphate (R02297, EC 2.4.2.1). Catalysed by purine-nucleoside phosphorylase: punA.
  Carbamoyl phosphate => HCO3- + Ammonia. ATP + Ammonia + HCO3- <=> ADP + Carbamoyl phosphate + H2O (R00150, EC 2.7.2.2). Catalysed by carbamate kinase: arcC (CSE_04700).
  ADP => P1,P4-Bis(5'-adenosyl)tetraphosphate. ADP + ATP <=> Orthophosphate + P1,P4-Bis(5'-adenosyl)tetraphosphate (R00126, EC 2.7.7.53). Catalysed by ATP adenylyltransferase: CSE_14230.
  ATP => ADP. ATP + H2O <=> ADP + Orthophosphate (R00086, EC 3.6.1.15). Catalysed by nucleoside-triphosphatase: CSE_00330, CSE_01530.
  ATP => dATP. ATP + Formate <=> dATP + CO2 + H2O (R11634, EC 1.1.98.6). Catalysed by ribonucleoside-triphosphate reductase (formate): nrdD (CSE_02020).
  Guanine => GMP. GMP + Diphosphate <=> Guanine + 5-Phospho-alpha-D-ribose 1-diphosphate (R01229, EC 2.4.2.8). Catalysed by hypoxanthine phosphoribosyltransferase: hpt.
  dGDP <=> dGTP. ATP + dGDP <=> ADP + dGTP (R01857, EC 2.7.4.6). Catalysed by nucleoside-diphosphate kinase: ndk.
  dGTP => dGMP. dGTP + H2O <=> dGMP + Diphosphate (R01855, EC 3.6.1.-). Catalysed by XTP/dITP diphosphohydrolase: CSE_13240.
  dGMP <=> Deoxyguanosine. dGMP + H2O <=> Deoxyguanosine + Orthophosphate (R01968, EC 3.1.3.5). Catalysed by 5'/3'-nucleotidase: surE.
  dGMP <=> dGDP. ATP + dGMP <=> ADP + dGDP (R02090, EC 2.7.4.8). Catalysed by guanylate kinase: gmk.
  dZMP => dZDP. dZMP + ATP <=> dZDP + ADP (R12852, EC 2.7.4.8). Catalysed by guanylate kinase: gmk.
  dZDP => dZTP. dZDP + ATP <=> dZTP + ADP (R12853, EC 2.7.4.6). Catalysed by nucleoside-diphosphate kinase: ndk.
  Deoxyguanosine <=> Guanine. Deoxyguanosine + Orthophosphate <=> Guanine + 2-Deoxy-D-ribose 1-phosphate (R01969, EC 2.4.2.1). Catalysed by purine-nucleoside phosphorylase: punA.
  dGTP => Deoxyguanosine. dGTP + H2O <=> Deoxyguanosine + Triphosphate (R01856, EC 3.1.5.1). Catalysed by dGTPase: CSE_08330.
  GTP => Guanosine 3'-diphosphate 5'-triphosphate. ATP + GTP <=> AMP + Guanosine 3'-diphosphate 5'-triphosphate (R00429, EC 2.7.6.5). Catalysed by GTP diphosphokinase / guanosine-3',5'-bis(diphosphate) 3'-diphosphatase: relA (CSE_03250).
  Guanosine 3',5'-bis(diphosphate) <=> GDP. Guanosine 3',5'-bis(diphosphate) + H2O <=> GDP + Diphosphate (R00336, EC 3.1.7.2). Catalysed by GTP diphosphokinase / guanosine-3',5'-bis(diphosphate) 3'-diphosphatase: relA.
  GTP => dGTP. GTP + Formate <=> dGTP + CO2 + H2O (R11633, EC 1.1.98.6). Catalysed by ribonucleoside-triphosphate reductase (formate): nrdD.
  IDP <=> ITP. ATP + IDP <=> ADP + ITP (R00722, EC 2.7.4.6). Catalysed by nucleoside-diphosphate kinase: ndk.
  ITP => IMP. ITP + H2O <=> IMP + Diphosphate (R00720, EC 3.6.1.66). Catalysed by XTP/dITP diphosphohydrolase: CSE_13240.
  ADP-ribose => D-Ribose 5-phosphate. ADP-ribose + H2O <=> AMP + D-Ribose 5-phosphate (R01054, EC 3.6.1.13, 3.6.1.-). Catalysed by ADP-ribose diphosphatase: nudF (CSE_11550).
  alpha-D-Ribose 1-phosphate <=> D-Ribose 5-phosphate (R01057, EC 5.4.2.7). Catalysed by phosphopentomutase: deoB (CSE_07700).
  XTP => Xanthosine 5'-phosphate. XTP + H2O <=> Xanthosine 5'-phosphate + Diphosphate (R02720, EC 3.6.1.66). Catalysed by XTP/dITP diphosphohydrolase: CSE_13240.
  dIDP <=> dITP. ATP + dIDP <=> ADP + dITP (R03530, EC 2.7.4.6). Catalysed by nucleoside-diphosphate kinase: ndk.
  dITP => 2'-Deoxyinosine 5'-phosphate. dITP + H2O <=> 2'-Deoxyinosine 5'-phosphate + Diphosphate (R03531, EC 3.6.1.66). Catalysed by XTP/dITP diphosphohydrolase: CSE_13240.
  2',3'-Cyclic AMP => 3'-AMP. 2',3'-Cyclic AMP + H2O <=> 3'-AMP (R03537, EC 3.1.4.16). Catalysed by 2',3'-cyclic-nucleotide 2'-phosphodiesterase: CSE_04840.
  3'-AMP => Adenosine. 3'-AMP + H2O <=> Adenosine + Orthophosphate (R01562, EC 3.1.3.6). Catalysed by 5'/3'-nucleotidase: surE.
  2',3'-Cyclic GMP => Guanosine 3'-phosphate. 2',3'-Cyclic GMP + H2O <=> Guanosine 3'-phosphate (R05135, EC 3.1.4.16). Catalysed by 2',3'-cyclic-nucleotide 2'-phosphodiesterase: CSE_04840.
  Guanosine 3'-phosphate => Guanosine. Guanosine 3'-phosphate + H2O <=> Guanosine + Orthophosphate (R02148, EC 3.1.3.6). Catalysed by 5'/3'-nucleotidase: surE.
  Adenylyl sulfate => P1,P4-Bis(5'-adenosyl)tetraphosphate. Adenylyl sulfate + ATP <=> Sulfate + P1,P4-Bis(5'-adenosyl)tetraphosphate (R01618, EC 2.7.7.53). Catalysed by ATP adenylyltransferase: CSE_14230.

Other genes on the map:
  CSE_04980: putative 5'-nucleotidase

Modules complete in this genome:
  PRPP biosynthesis, ribose-5P => PRPP (M00005)
